Organism: Kazachstania africana CBS 2517. Proteins placed by automatic annotation (unreviewed entries).

Member: ribonucleoside-diphosphate reductase (EC 1.17.4.1). Genes: KAFR0B01350 (KAFR_0B01350, H2APY4), KAFR0B01360 (KAFR_0B01360, H2APY5), KAFR0L01000 (KAFR_0L01000, H2B258)
  a 2'-deoxyribonucleoside 5'-diphosphate + [thioredoxin]-disulfide + H2O = a ribonucleoside 5'-diphosphate + [thioredoxin]-dithiol [RHEA:23252]

Pathway: DNA replication (genetic information processing) in Kazachstania africana CBS 2517.
